Phospholipid metabolism in Legionella longbeachae NSW150

Class: Lipid metabolism. Proteins placed by automatic annotation (unreviewed entries).

Member: acyl phosphate:glycerol-3-phosphate acyltransferase (EC 2.3.1.275). Genes: plsY (LLO_2853, D3HLG9)
  an acyl phosphate + sn-glycerol 3-phosphate = a 1-acyl-sn-glycero-3-phosphate + phosphate [RHEA:34075]
Member: phosphate acyltransferase (EC 2.3.1.274). Genes: plsX (LLO_1480, D3HSF9)
  a fatty acyl-[ACP] + phosphate = an acyl phosphate + holo-[ACP] [RHEA:42292]
